MapMan bin: RNA biosynthesis > transcriptional regulation > transcription factor (S1Fa)
Species: Trochodendron aralioides
Database: MapMan bin assignment (PLAZA 5.0)
Identifier: 15.5.31
Parent bin: RNA biosynthesis > transcriptional regulation

Genes assigned to this bin (3):
- TAR369G0518
- TAR623G1327
- TAR633G2048
